Predicted complex NUAK1-RAB3IL1-RAB3IP-TMEM102
Organism: Homo sapiens
Complex Portal accession: CPX-20613

Components:
- NUAK1 (NUAK family SNF1-like kinase 1, UniProt O60285)
- TMEM102 (Transmembrane protein 102, UniProt Q8N9M5)
- RAB3IL1 (Guanine nucleotide exchange factor for Rab-3A, UniProt Q8TBN0)
- RAB3IP (Rab-3A-interacting protein, UniProt Q96QF0)

hu.MAP: huMAP3_02951.1
Evidence: machine learning method evidence used in automatic assertion (ECO:0008004)